Asparagine biosynthesis in Bacterioplanoides SCSIO 12839

Genome GCF_024397975.1 (Gammaproteobacteria); 1 of 2 orthologous groups present.

- AsnB, Asparagine synthetase B (glutamine-hydrolyzing) (COG0367; EC 6.3.5.4): KFF03_RS06280 (WP_255859816.1, 575 aa)
  L-aspartate + L-glutamine + ATP + H2O = L-asparagine + L-glutamate + AMP + diphosphate + H(+)
Not found in this genome: AsnA (COG2502)
